A KEGG organism pathway
Organism: Candidatus Methanoplasma termitum (Prokaryotes > Archaea > Thermoplasmatota > Methanoplasma)
Genes are placed on KEGG's reference pathway by orthology. The organism may not use every step.

[Reactions]
- O-Phospho-4-hydroxy-L-threonine => 4-Hydroxy-L-threonine. O-Phospho-4-hydroxy-L-threonine + H2O <=> 4-Hydroxy-L-threonine + Orthophosphate (R05086, EC 4.2.3.1). Catalysed by threonine synthase: thrC1 (Mpt1_c02820).
- Pyridoxal => Pyridoxal phosphate. ATP + Pyridoxal <=> ADP + Pyridoxal phosphate (R00174, EC 2.7.1.35). Catalysed by pyridoxine kinase: pdxK (Mpt1_c04480).
- Pyridoxine => Pyridoxine phosphate. ATP + Pyridoxine <=> ADP + Pyridoxine phosphate (R01909, EC 2.7.1.35). Catalysed by pyridoxine kinase: pdxK.
- Pyridoxamine => Pyridoxamine phosphate. ATP + Pyridoxamine <=> ADP + Pyridoxamine phosphate (R02493, EC 2.7.1.35). Catalysed by pyridoxine kinase: pdxK.

Name of this pathway: Vitamin B6 metabolism - Candidatus Methanoplasma termitum
KEGG pathway mear00750
Class: Metabolism > Metabolism of cofactors and vitamins
